Organism: Corynebacterium urogenitale. Proteins placed by automatic annotation (unreviewed entries).

Sub-pathway: dUMP from dCTP
Step 1 of 1: dCTP deaminase (dUMP-forming) (EC 3.5.4.30). Genes: dcd (CUROG_01205, A0A5J6Z5P4)
  dCTP + 2 H2O = dUMP + NH4(+) + diphosphate [RHEA:19205]

Sub-pathway: dUMP from dCTP (dUTP route)
Step 2 of 2: dUTP diphosphatase (EC 3.6.1.23). Genes: dut (CUROG_05535, A0A5J6ZC81)
  dUTP + H2O = dUMP + diphosphate + H(+) [RHEA:10248]

Pathway: dUMP biosynthesis (pyrimidine metabolism) in Corynebacterium urogenitale.
